Arginine and proline metabolism in Pelagicola litorisediminis CECT 8287
Subsystem of EMBL GEMs Pelagicola litorisediminis CECT 8287, a genome-scale metabolic model of Pelagicola litorisediminis CECT 8287. It holds 37 reactions and 40 genes.
The model file names no subsystems; reactions are grouped by the subsystem or pathway that their identifiers have in BiGG, VMH, KEGG or MetaCyc, so a group may be only a fragment of its pathway.

1. Acetylornithine deacetylase, EC 3.5.1.16
   N2-Acetyl-L-ornithine + H2O => Acetate + Ornithine  (cytosol)
   Genes: WP_085892756.1

2. Ornithine carbamoyltransferase, EC 2.1.3.3
   Carbamoyl phosphate + Ornithine <=> L-Citrulline + H+ + Phosphate  (cytosol)
   Genes: WP_085891687.1 or WP_085893710.1

3. Argininosuccinate synthase, EC 6.3.4.5
   L-Aspartate + ATP + L-Citrulline => AMP + N(omega)-(L-Arginino)succinate + H+ + Diphosphate  (cytosol)
   Genes: WP_085892401.1

4. Argininosuccinate lyase, EC 4.3.2.1
   N(omega)-(L-Arginino)succinate <=> L-Arginine + Fumarate  (cytosol)
   Genes: WP_085891157.1

5. Arginine decarboxylase, EC 4.1.1.19
   L-Arginine + H+ => Agmatine + CO2  (cytosol)
   Genes: WP_085890720.1

6. Agmatinase, EC 3.5.3.11
   Agmatine + H2O => Putrescine + Urea  (cytosol)
   Genes: WP_085890568.1 or WP_085890884.1 or WP_085891447.1

7. Putrescine Transaminase, EC 2.6.1.82
   2-Oxoglutarate + Putrescine => 4-Aminobutanal + L-Glutamate  (cytosol)
   Genes: WP_085892807.1

8. Aminobutyraldehyde dehydrogenase, EC 1.2.1.3
   4-Aminobutanal + H2O + NAD+ => 4-Aminobutanoate + 2 H+ + NADH  (cytosol)
   Genes: WP_085891092.1

9. 4-aminobutyrate transaminase, EC 2.6.1.19
   4-Aminobutanoate + 2-Oxoglutarate => L-Glutamate + Succinic semialdehyde  (cytosol)
   Genes: WP_085890472.1 or WP_085892076.1 or WP_085893089.1

10. N-acetylglutamate synthase, EC 2.3.1.1
   Acetyl-CoA + L-Glutamate => N-Acetyl-L-glutamate + CoA + H+  (cytosol)
   Genes: WP_085892378.1

11. Acetylglutamate kinase, EC 2.7.2.8
   N-Acetyl-L-glutamate + ATP => N-Acetyl-L-glutamyl 5-phosphate + ADP  (cytosol)
   Genes: WP_085891481.1

12. N-acetyl-g-glutamyl-phosphate reductase, EC 1.2.1.38
   N-Acetyl-L-glutamate 5-semialdehyde + NADP+ + Phosphate <=> N-Acetyl-L-glutamyl 5-phosphate + H+ + NADPH  (cytosol)

13. Acetylornithine transaminase, EC 2.6.1.11
   N2-Acetyl-L-ornithine + 2-Oxoglutarate <=> N-Acetyl-L-glutamate 5-semialdehyde + L-Glutamate  (cytosol)
   Genes: WP_085890472.1 or WP_085893711.1

14. N-acetylornithine deacetylase
   N-Acetyl-L-glutamate 5-semialdehyde + H2O => Acetate + L-Glutamate 5-semialdehyde  (cytosol)
   Genes: WP_085892756.1

15. L-glutamate 5-semialdehyde dehydratase (spontaneous)
   L-Glutamate 5-semialdehyde => 1-Pyrroline-5-carboxylate + H+ + H2O  (cytosol)
   Genes: none (spontaneous)

16. 1-pyrroline-5-carboxylate dehydrogenase, EC 1.5.1.12
   1-Pyrroline-5-carboxylate + 2 H2O + NAD+ => L-Glutamate + H+ + NADH  (cytosol)
   Genes: WP_085892314.1

17. Glutamate 5-kinase, EC 2.7.2.11
   ATP + L-Glutamate => ADP + L-Glutamate 5-phosphate  (cytosol)
   Genes: WP_085890512.1

18. Glutamate-5-semialdehyde dehydrogenase, EC 1.2.1.41
   L-Glutamate 5-phosphate + H+ + NADPH => L-Glutamate 5-semialdehyde + NADP+ + Phosphate  (cytosol)
   Genes: WP_085890513.1

19. Pyrroline-5-carboxylate reductase, EC 1.5.1.2
   1-Pyrroline-5-carboxylate + 2 H+ + NADPH => NADP+ + L-Proline  (cytosol)
   Genes: WP_085893810.1

20. Proline dehydrogenase, EC 1.5.99.8
   FAD + L-Proline => 1-Pyrroline-5-carboxylate + FADH2 + H+  (cytosol)
   Genes: WP_085892314.1

21. Pyrroline-5-carboxylate reductase(nadh), EC 1.5.99.8
   1-Pyrroline-5-carboxylate + 2 H+ + NADH => NAD+ + L-Proline  (cytosol)
   Genes: WP_085893810.1

22. Succinate-semialdehyde dehydrogenase (NAD), EC 1.2.1.24
   H2O + NAD+ + Succinic semialdehyde => 2 H+ + NADH + Succinate  (cytosol)
   Genes: WP_085890471.1 or WP_085891583.1 or WP_085893252.1 or WP_085893303.1

23. Succinate-semialdehyde dehydrogenase (NADP), EC 1.2.1.79
   H2O + NADP+ + Succinic semialdehyde => 2 H+ + NADPH + Succinate  (cytosol)
   Genes: WP_085890471.1 or WP_085891583.1 or WP_085891620.1 or WP_085893252.1

24. L Arginine pyruvate transaminase, EC 2.6.1.84
   L-Arginine + Pyruvate <=> L-Alanine + 2-Oxoarginine  (cytosol)
   Genes: WP_085892844.1

25. Oxoarginine decarboxylase, EC 4.1.1.75
   H+ + 2-Oxoarginine => CO2 + 4-Guanidinobutanal  (cytosol)
   Genes: WP_085892845.1

26. 4 Guanidinobutanoate, EC 1.2.1.54
   H2O + NAD+ + 4-Guanidinobutanal => 2 H+ + NADH + 4 Guanidinobutanoate  (cytosol)
   Genes: WP_085891290.1

27. 4-Guanidinobutanoate amidinohydrolase, EC 3.5.3.7
   H2O + 4 Guanidinobutanoate => 4-Aminobutanoate + Urea  (cytosol)
   Genes: WP_085892552.1

28. Arginine succinyltransferase, EC 2.3.1.109
   L-Arginine + Succinyl-CoA => CoA + H+ + N2-Succinyl-L-arginine  (cytosol)

29. Succinylarginine dihydrolase, EC 3.5.3.23
   2 H+ + 2 H2O + N2-Succinyl-L-arginine => CO2 + 2 Ammonium + N2-Succinyl-L-ornithine  (cytosol)
   Genes: WP_085893711.1

30. Succinylornithine transaminase, EC 2.6.1.81
   2-Oxoglutarate + N2-Succinyl-L-ornithine => L-Glutamate + N2-Succinyl-L-glutamate 5-semialdehyde  (cytosol)
   Genes: WP_085893711.1

31. Succinylglutamic semialdehyde dehydrogenase, EC 1.2.1.71
   H2O + NAD+ + N2-Succinyl-L-glutamate 5-semialdehyde => 2 H+ + NADH + N2-Succinyl-L-glutamate  (cytosol)

32. Succinylglutamate desuccinylase, EC 3.5.1.96
   H2O + N2-Succinyl-L-glutamate => L-Glutamate + Succinate  (cytosol)

33. Ornithine cyclodeaminase, EC 4.3.1.12
   Ornithine => Ammonium + L-Proline  (cytosol)
   Genes: WP_085890828.1 or WP_085891312.1 or WP_085892046.1

34. Ornithine Decarboxylase, EC 4.1.1.17
   H+ + Ornithine => CO2 + Putrescine  (cytosol)
   Genes: WP_085891230.1 or WP_085892102.1

35. Ornithine transaminase, EC 2.6.1.13
   2-Oxoglutarate + Ornithine => L-Glutamate + L-Glutamate 5-semialdehyde  (cytosol)
   Genes: WP_085892807.1 or WP_085893711.1

36. Aminopeptidase (pro-gly)
   H2O + L-Prolinylglycine => Glycine + L-Proline  (cytosol)
   Genes: WP_085890442.1 or WP_085892550.1 or WP_085892996.1

37. Carbamoyl-phosphate synthase (glutamine-hydrolysing), EC 6.3.5.5
   2 ATP + L-Glutamine + H2O + Bicarbonate => 2 ADP + Carbamoyl phosphate + L-Glutamate + 2 H+ + Phosphate  (cytosol)
   Genes: WP_085891813.1 or WP_085892895.1 or (WP_085891813.1 and WP_085892895.1)

Genes: WP_085890472.1, WP_085892076.1, WP_085893089.1, WP_085891092.1, WP_085891481.1, WP_085892378.1, WP_085892756.1, WP_085893711.1, WP_085890568.1, WP_085890884.1, WP_085891447.1, WP_085890442.1, WP_085892550.1, WP_085892996.1, WP_085890720.1, WP_085891157.1, WP_085892401.1, WP_085892844.1, WP_085891813.1, WP_085892895.1, WP_085890513.1, WP_085891290.1, WP_085890512.1, WP_085892552.1, WP_085892845.1, WP_085891687.1, WP_085893710.1, WP_085890828.1, WP_085891312.1, WP_085892046.1, WP_085891230.1, WP_085892102.1, WP_085892807.1, WP_085892314.1, WP_085893810.1, WP_085890471.1, WP_085891583.1, WP_085893252.1, WP_085893303.1, WP_085891620.1